Solute transport > carrier-mediated transport > MFS superfamily
Vaccinium macrocarpon, MapMan bin assignment (PLAZA 5.0)

Identifier: 24.2.2
Parent bin: Solute transport > carrier-mediated transport
Child terms with annotated genes: Solute transport > carrier-mediated transport > MFS superfamily > SP family (47); Solute transport > carrier-mediated transport > MFS superfamily > nitrate transporter (NRT2) (3); Solute transport > carrier-mediated transport > MFS superfamily > N-acetylglucosamine transporter (NGT) (2); Solute transport > carrier-mediated transport > MFS superfamily > organic anion transporter (OATP) (5); Solute transport > carrier-mediated transport > MFS superfamily > iron-regulated metal cation transporter (FPN) (2); Solute transport > carrier-mediated transport > MFS superfamily > ATP:ADP antiporter (NTT) (2); Solute transport > carrier-mediated transport > MFS superfamily > molybdate anion transporter (MOT2) (3); Solute transport > carrier-mediated transport > MFS superfamily > anion transporter (Fabaceae-N70) (25); Solute transport > carrier-mediated transport > MFS superfamily > solute transporter (UNE2) (4); Solute transport > carrier-mediated transport > MFS superfamily > DHA-1 family (7); Solute transport > carrier-mediated transport > MFS superfamily > OCT family (10); Solute transport > carrier-mediated transport > MFS superfamily > sugar transporter (SUT/SUC) (8); Solute transport > carrier-mediated transport > MFS superfamily > small solute transporter (BT1) (6); Solute transport > carrier-mediated transport > MFS superfamily > phosphate transporter (PHT1) (9); Solute transport > carrier-mediated transport > MFS superfamily > phosphate transporter (PHT4) (8); Solute transport > carrier-mediated transport > MFS superfamily > organic phosphate/glycerol-3-phosphate permease (G3P) (3); Solute transport > carrier-mediated transport > MFS superfamily > anion transporter (NRT1/PTR) (68)

Solute transport > carrier-mediated transport > MFS superfamily > SP family (47):
vmacro03845, vmacro01825, vmacro21648, vmacro22340, vmacro03846, vmacro12728, vmacro18071, vmacro06508, vmacro05042, vmacro06112, vmacro21276, vmacro03787, vmacro02131, vmacro22344, vmacro22346, vmacro09918, vmacro17505, vmacro15278, vmacro18472, vmacro17308, vmacro15281, vmacro04422, vmacro22342, vmacro17507, vmacro15983,
vmacro22345, vmacro03631, vmacro06111, vmacro20703, vmacro16971, vmacro11299, vmacro22337, vmacro09356, vmacro03786, vmacro05041, vmacro03350, vmacro21278, vmacro12282, vmacro03806, vmacro06827, vmacro10867, vmacro05538, vmacro21277, vmacro17179, vmacro20723, vmacro15279, vmacro03030

Solute transport > carrier-mediated transport > MFS superfamily > nitrate transporter (NRT2) (3):
vmacro01146, vmacro18273, vmacro01145

Solute transport > carrier-mediated transport > MFS superfamily > N-acetylglucosamine transporter (NGT) (2):
- vmacro06469
- vmacro06470

Solute transport > carrier-mediated transport > MFS superfamily > organic anion transporter (OATP) (5):
vmacro01908, vmacro01906, vmacro19588, vmacro01907, vmacro01909

Solute transport > carrier-mediated transport > MFS superfamily > iron-regulated metal cation transporter (FPN) (2):
- vmacro01569
- vmacro20334

Solute transport > carrier-mediated transport > MFS superfamily > ATP:ADP antiporter (NTT) (2):
- vmacro18950
- vmacro16931

Solute transport > carrier-mediated transport > MFS superfamily > molybdate anion transporter (MOT2) (3):
vmacro10141 vmacro05385 vmacro13854

Solute transport > carrier-mediated transport > MFS superfamily > anion transporter (Fabaceae-N70) (25):
vmacro01158 vmacro02268 vmacro03258 vmacro05963 vmacro05964 vmacro05965 vmacro06100 vmacro07115 vmacro07117 vmacro07186 vmacro07187 vmacro07311 vmacro13376 vmacro14625 vmacro16570 vmacro16571 vmacro16870 vmacro16872 vmacro17367 vmacro19026 vmacro19120 vmacro19419 vmacro21113 vmacro23020 vmacro23400

Solute transport > carrier-mediated transport > MFS superfamily > solute transporter (UNE2) (4):
vmacro17866, vmacro04751, vmacro17867, vmacro12952

Solute transport > carrier-mediated transport > MFS superfamily > DHA-1 family (7):
vmacro02294 vmacro04381 vmacro13345 vmacro14007 vmacro19562 vmacro19563 vmacro21849

Solute transport > carrier-mediated transport > MFS superfamily > OCT family (10):
vmacro20658, vmacro20657, vmacro11068, vmacro23138, vmacro22730, vmacro23139, vmacro20659, vmacro22762, vmacro17834, vmacro09599

Solute transport > carrier-mediated transport > MFS superfamily > sugar transporter (SUT/SUC) (8):
vmacro12502 vmacro12504 vmacro16340 vmacro00777 vmacro21379 vmacro00778 vmacro00779 vmacro21390

Solute transport > carrier-mediated transport > MFS superfamily > small solute transporter (BT1) (6):
vmacro15351 vmacro00538 vmacro09730 vmacro05121 vmacro11268 vmacro22189

Solute transport > carrier-mediated transport > MFS superfamily > phosphate transporter (PHT1) (9):
- vmacro21773
- vmacro08493
- vmacro08488
- vmacro08489
- vmacro08494
- vmacro21771
- vmacro21772
- vmacro08487
- vmacro08492

Solute transport > carrier-mediated transport > MFS superfamily > phosphate transporter (PHT4) (8):
vmacro02995, vmacro06165, vmacro08603, vmacro13269, vmacro14585, vmacro17305, vmacro22984, vmacro23338

Solute transport > carrier-mediated transport > MFS superfamily > organic phosphate/glycerol-3-phosphate permease (G3P) (3):
vmacro00042, vmacro09905, vmacro21887

Solute transport > carrier-mediated transport > MFS superfamily > anion transporter (NRT1/PTR) (68):
- vmacro16972
- vmacro03152
- vmacro02701
- vmacro10762
- vmacro19425
- vmacro20898
- vmacro14095
- vmacro19433
- vmacro10551
- vmacro14094
- vmacro20551
- vmacro13555
- vmacro21693
- vmacro08532
- vmacro08533
- vmacro00980
- vmacro08986
- vmacro08989
- vmacro00985
- vmacro01226
- vmacro22158
- vmacro08601
- vmacro08588
- vmacro08626
- vmacro00983
- vmacro03150
- vmacro12169
- vmacro00987
- vmacro08988
- vmacro05368
- vmacro08587
- vmacro05190
- vmacro11041
- vmacro03153
- vmacro01661
- vmacro02993
- vmacro16975
- vmacro00986
- vmacro03155
- vmacro13752
- vmacro01012
- vmacro20193
- vmacro03156
- vmacro03149
- vmacro05188
- vmacro00707
- vmacro00981
- vmacro08990
- vmacro11042
- vmacro00982
- vmacro05189
- vmacro00984
- vmacro08985
- vmacro03151
- vmacro19427
- vmacro01679
- vmacro04159
- vmacro16325
- vmacro18224
- vmacro20237
- vmacro16320
- vmacro03154
- vmacro06927
- vmacro14157
- vmacro19428
- vmacro08987
- vmacro21578
- vmacro07028
